# Protein modification > phosphorylation > TKL protein kinase superfamily > protein kinase (LRR-I)

Organism: Setaria italica
Source: MapMan bin assignment (PLAZA 5.0)

Genes assigned to this bin (5):
- Seita.2G357100
- Seita.4G124400
- Seita.6G069200
- Seita.7G334000
- Seita.8G001700

Identifier: 18.4.1.1
Parent bin: Protein modification > phosphorylation > TKL protein kinase superfamily
